# Protein translocation > endoplasmic reticulum > co-translational insertion system > Sec61 subcomplex

Organism: Triticum dicoccoides
Source: MapMan bin assignment (PLAZA 5.0)

Protein translocation > endoplasmic reticulum > co-translational insertion system > Sec61 subcomplex > subunit alpha (4):
- LOC119284911 (protein transport protein Sec61 subunit alpha-like)
- TRIDC5BG032090
- TRIDC5AG030540
- LOC119291224 (protein transport protein Sec61 subunit alpha-like)

Protein translocation > endoplasmic reticulum > co-translational insertion system > Sec61 subcomplex > subunit beta (7):
LOC119268215 LOC119276086 LOC119308537 TRIDC4AG029400 TRIDC4BG021050 TRIDC5AG002380 TRIDC5AG025800

Protein translocation > endoplasmic reticulum > co-translational insertion system > Sec61 subcomplex > subunit gamma (19):
- LOC119327888 (protein transport protein Sec61 subunit gamma-like)
- TRIDC6BG037300
- TRIDC2AG006030
- TRIDC2AG005910
- TRIDC5AG044700
- LOC119327583 (protein transport protein Sec61 subunit gamma-like)
- TRIDC3BG012580
- TRIDC4AG025980
- LOC119366717 (protein transport protein Sec61 subunit gamma-like)
- TRIDC1AG046470
- TRIDC1AG050670
- LOC119294141 (protein transport protein Sec61 subunit gamma-like)
- TRIDC7BG048780
- TRIDC6AG020900
- TRIDC7AG069820
- TRIDC1BG024200
- TRIDC2BG089390
- TRIDC7BG064270
- TRIDC6BG026760

Identifier: 23.3.1.3
Parent bin: Protein translocation > endoplasmic reticulum > co-translational insertion system
Child terms with annotated genes: Protein translocation > endoplasmic reticulum > co-translational insertion system > Sec61 subcomplex > subunit alpha (4); Protein translocation > endoplasmic reticulum > co-translational insertion system > Sec61 subcomplex > subunit beta (7); Protein translocation > endoplasmic reticulum > co-translational insertion system > Sec61 subcomplex > subunit gamma (19)
